Mannose type O-glycan biosynthesis - Corynebacterium renale
KEGG pathway crl00515
Organism: Corynebacterium renale (Prokaryotes > Bacteria > Actinomycetota > Corynebacterium)
Projected from a reference pathway through KEGG orthologs, so not all of it need apply to this organism.
Class: Metabolism > Glycan biosynthesis and metabolism

[Reactions]
Dolichyl phosphate D-mannose + [Protein]-L-serine => (Man)1 (Ser/Thr)1. Dolichyl phosphate D-mannose + [Protein]-L-serine <=> Dolichyl phosphate + G13027 (R07620, EC 2.4.1.109). Catalysed by dolichyl-phosphate-mannose-protein mannosyltransferase: NCTC7448_01515.
